MapMan bin: Cellular respiration > oxidative phosphorylation > NADH dehydrogenase complex > non-core modules > beta subcomplex > component NDUFB7
Species: Elaeis guineensis
Database: MapMan bin assignment (PLAZA 5.0)
Identifier: 2.4.1.4.2.5
Parent bin: Cellular respiration > oxidative phosphorylation > NADH dehydrogenase complex > non-core modules > beta subcomplex

Genes assigned to this bin (2):
- p5.00_sc00230_p0006
- p5.00_sc00640_p0001
